superpathway of polyamine biosynthesis

Organism: Brassica oleracea var. capitata
Source: Boleracea_capitataCyc enzyme list, placed on PMN pathways by enzyme name (computationally predicted pathway/genome database)

Steps:
1. H2O + agmatine => ammonium + N-carbamoylputrescine (EC 3.5.3.12; AGMATINE-DEIMINASE-RXN)
   enzyme: agmatine deaminase, encoded by Bol008827, Bol043816, Bol043815
2. 2 H+ + N-carbamoylputrescine + H2O => putrescine + CO2 + ammonium (EC 3.5.1.53; N-CARBAMOYLPUTRESCINE-AMIDASE-RXN)
   enzyme: N-carbamoylputrescine amidohydrolase, encoded by Bol026428, Bol039772
[spermidine biosynthesis I]
3. S-adenosyl-L-methionine + H+ => S-adenosyl 3-(methylsulfanyl)propylamine + CO2 (EC 4.1.1.50; SAMDECARB-RXN)
   enzyme: S-adenosylmethionine decarboxylase, encoded by Bol034525, Bol034377, Bol030497, Bol014667, Bol007143, Bol030881
4. putrescine + S-adenosyl 3-(methylsulfanyl)propylamine => H+ + spermidine + S-methyl-5'-thioadenosine (EC 2.5.1.16; SPERMIDINESYN-RXN)
   enzyme: spermidine synthase, encoded by Bol008680, Bol030278, Bol005767, Bol038465, Bol017160, Bol012269, Bol012268
[spermine biosynthesis]
5. spermidine + S-adenosyl 3-(methylsulfanyl)propylamine => H+ + spermine + S-methyl-5'-thioadenosine (EC 2.5.1.22; SPERMINE-SYNTHASE-RXN)
   enzyme: spermine synthase, encoded by Bol035897, Bol035896, Bol030278, Bol007102, Bol017160
   follows step 3

Genes (21): Bol008827, Bol043816, Bol043815, Bol026428, Bol039772, Bol034525, Bol034377, Bol030497, Bol014667, Bol007143, Bol030881, Bol008680, Bol030278, Bol005767, Bol038465, Bol017160, Bol012269, Bol012268, Bol035897, Bol035896, Bol007102

Identifier: PWYQT-94
Pathway class: Amide, Amidine, Amine, and Polyamine Biosynthesis
Sub-pathways: spermine biosynthesis; spermidine biosynthesis I
Linked pathways: L-arginine -> urea cycle -> L-arginine biosynthesis II (acetyl cycle)
Evidence in the reference record: computational

Summary (from the reference record of this pathway):
General Information: The polyamines (the most common of which are putrescine, spermidine and spermine) are a group of positively charged organic polycations that are involved in many biological processes, including binding to nucleic acids, stabilizing membranes, and stimulating several enzymes. In plants, polyamines have been involved in senescence and morphogenesis [PMID 11537482]. Their specific molecular functions in vivo are however not yet fully understood. putrescine and spermidine are found in all life forms, and spermine is found mostly in eukaryotes. putrescine is formed from L-arginine by arginine decarboxylase (ADC) (this pathway or, putatively, via putrescine biosynthesis I). [Note: putrescine can also be formed directly from L-ornithine by ornithine decarboxylase (ODC; EC 4.1.1.7). However, it has been shown in the literature that Arabidopsis thaliana most likely lacks enzymes catalyzing reaction EC 4.1.1.17 [PMID 11576438] (but is present in other plant species).] There are two flavors of the ADC pathway. In both cases L-arginine is first converted to agmatine by a biosynthetic arginine decarboxylase. However, in enterobacteria and mycobacteria agmatine is converted directly to putrescine by the enzyme agmatinase (this pathway), while in higher plants, Pseudomonas spp., Aeromonas spp., and lactic bacteria, agmatine is first hydrolyzed by agmatine deiminase into N-carbamoylputrescine and ammonia, and putrescine is formed by removal of the ureido group from N-carbamoylputrescine by the enzyme N-carbamoylputrescine amidohydrolase (this pathway). spermidine and spermine are formed by the addition of a propylamine moiety to putrescine and spermidine, catalyzed by aminopropyltransferases termed spermidine and spermine synthase, respectively. The propylamine group is transferred from S-adenosyl 3-(methylthio)propylamine, which is produced by the action of the pyruvoyl-containing enzyme adenosylmethionine decarboxylase. The other product of the aminopropyltransferase reaction is S-methyl-5'-thioadenosine (MTA), which is recycled back to L-methionine. Although, in Arabidopsis, several enzyme have been predicted to have agmanitase activity, allowing the direct conversion of agmatine into putrescine, their activity remains to be confirmed.
